Disease: pineal parenchymal tumor of intermediate differentiation
Species: Mus musculus
Database: Rat Genome Database disease ontology annotations
Identifier: DOID:5030
Synonyms: pineal parenchymal tumour of intermediate differentiation
Parent terms: is a pineocytoma; is a pineoblastoma
Evidence codes: ISO sequence orthology

Genes annotated directly (2):
- Atrx (ATRX, chromatin remodeler): ISO from ClinVar PMID:27993330
- Kbtbd4 (kelch repeat and BTB (POZ) domain containing 4): ISO from ClinVar PMID:27993330
